Organism: Brachypodium distachyon
Source: PlantRegMap
Method: promoter motif matches that lie in conserved elements or pass the FunTFBS conservation filter

Targets with a functional binding site (FunTFBS) (44):
Bradi1g02621, Bradi1g12157, Bradi1g13220, Bradi1g32960, Bradi1g34200, Bradi1g54180, Bradi1g55820, Bradi1g59040, Bradi1g61020, Bradi1g64410, Bradi1g65325, Bradi1g68099, Bradi2g00800, Bradi2g00806, Bradi2g03180, Bradi2g03680, Bradi2g09160, Bradi2g17350, Bradi2g18410, Bradi2g19930, Bradi2g21780, Bradi2g30370, Bradi2g33560, Bradi2g46660, Bradi2g48320,
Bradi2g57980, Bradi2g57987, Bradi3g01483, Bradi3g02900, Bradi3g18523, Bradi3g27480, Bradi3g30580, Bradi3g40350, Bradi3g47730, Bradi4g01150, Bradi4g08780, Bradi4g12173, Bradi4g12610, Bradi4g21040, Bradi4g26140, Bradi4g33840, Bradi4g41160, Bradi5g01890, Bradi5g07170

Targets with a motif in a conserved element (169):
Bradi1g01860, Bradi1g02020, Bradi1g02640, Bradi1g02645, Bradi1g02650, Bradi1g04940, Bradi1g05110, Bradi1g05655, Bradi1g05670, Bradi1g06340, Bradi1g06637, Bradi1g08977, Bradi1g09507, Bradi1g11550, Bradi1g12330, Bradi1g12851, Bradi1g13310, Bradi1g13450, Bradi1g14486, Bradi1g15110, Bradi1g16570, Bradi1g18180, Bradi1g18250, Bradi1g18730, Bradi1g19110,
Bradi1g19940, Bradi1g19950, Bradi1g20880, Bradi1g22020, Bradi1g22375, Bradi1g24940, Bradi1g27332, Bradi1g28353, Bradi1g30290, Bradi1g31630, Bradi1g34270, Bradi1g37629, Bradi1g37876, Bradi1g40780, Bradi1g46180, Bradi1g46788, Bradi1g50860, Bradi1g51430, Bradi1g51650, Bradi1g52230, Bradi1g55510, Bradi1g55980, Bradi1g56520, Bradi1g60310, Bradi1g60480,
Bradi1g62330, Bradi1g62360, Bradi1g63010, Bradi1g64190, Bradi1g64927, Bradi1g64940, Bradi1g67555, Bradi1g68502, Bradi1g68505, Bradi1g69360, Bradi1g71310, Bradi1g71315, Bradi1g74434, Bradi1g74810, Bradi1g78826, Bradi2g02180, Bradi2g03006, Bradi2g05280, Bradi2g06000, Bradi2g07370, Bradi2g07380, Bradi2g07852, Bradi2g08856, Bradi2g08960, Bradi2g09470,
Bradi2g09820, Bradi2g10450, Bradi2g11640, Bradi2g14375, Bradi2g18860, Bradi2g22040, Bradi2g27403, Bradi2g34440, Bradi2g34750, Bradi2g37840, Bradi2g40830, Bradi2g42210, Bradi2g43460, Bradi2g46840, Bradi2g48355, Bradi2g48500, Bradi2g49627, Bradi2g49980, Bradi2g52180, Bradi2g54177, Bradi2g54600, Bradi2g56060, Bradi2g56160, Bradi2g57130, Bradi2g58690,
Bradi2g61350, Bradi2g61900, Bradi2g61930, Bradi3g07490, Bradi3g08900, Bradi3g16480, Bradi3g16690, Bradi3g17680, Bradi3g19440, Bradi3g20510, Bradi3g20762, Bradi3g24680, Bradi3g29060, Bradi3g29070, Bradi3g29247, Bradi3g30440, Bradi3g33570, Bradi3g33600, Bradi3g38550, Bradi3g39590, Bradi3g39630, Bradi3g41547, Bradi3g43345, Bradi3g48510, Bradi3g51000,
Bradi3g51290, Bradi3g52447, Bradi3g53520, Bradi3g56522, Bradi3g56527, Bradi3g57590, Bradi3g58172, Bradi3g58180, Bradi3g58310, Bradi3g58590, Bradi3g58760, Bradi3g59750, Bradi4g04113, Bradi4g04120, Bradi4g08070, Bradi4g08490, Bradi4g08690, Bradi4g09110, Bradi4g09115, Bradi4g13720, Bradi4g14097, Bradi4g16690, Bradi4g16700, Bradi4g16800, Bradi4g22730,
Bradi4g25610, Bradi4g25620, Bradi4g28660, Bradi4g30460, Bradi4g35130, Bradi4g35530, Bradi4g36710, Bradi4g38000, Bradi5g02800, Bradi5g05200, Bradi5g07240, Bradi5g07350, Bradi5g09076, Bradi5g12781, Bradi5g16530, Bradi5g19392, Bradi5g20040, Bradi5g23330, Bradi5g26880

Regulon: Bradi2g47820 targets
